One subsystem of EMBL GEMs Paenibacillus rhizosphaerae FSL R5 0378, a genome-scale metabolic model of Paenibacillus rhizosphaerae FSL R5 0378: 102 reactions and 121 genes.
The model file names no subsystems; reactions are grouped by the subsystem or pathway that their identifiers have in BiGG, VMH, KEGG or MetaCyc, so a group may be only a fragment of its pathway.

- (S)-Propane-1,2-diol [extracellular space] ⇌ (S)-Propane-1,2-diol [cytosol]. S-Propane-1,2-diol facilitated transport, no gene assigned.
- H+ + NADH + 2-Dehydro-D-gluconate → D-Gluconate + NAD+ in the cytosol. 2-dehydro-D-gluconate reductase (NADH), encoded by WP_076175044.1.
- 5-Dehydro-D-gluconate + H+ + NADPH ⇌ D-Gluconate + NADP+ in the cytosol. 5-dehydro-D-gluconate reductase (EC 1.1.1.69), encoded by WP_076173987.1.
- ATP + D-Gluconate → 6-Phospho-D-gluconate + ADP + H+ in the cytosol. Gluconokinase (EC 2.7.1.12), encoded by WP_076173604.1.
- H+ + NADPH + 2-Dehydro-D-gluconate → D-Gluconate + NADP+ in the cytosol. 2-dehydro-D-gluconate reductase (NADPH) (EC 1.1.1.215), encoded by WP_076175044.1.
- H2O + 2-Hydroxyhepta-2-4-dienedioate → 2,4-Dihydroxyhept-2-enedioate in the cytosol. 2hh24dd hydratase, encoded by WP_076173122.1.
- 2,4-Dihydroxyhept-2-enedioate → Pyruvate + Succinic semialdehyde in the cytosol. 2,4-dihydroxyhept-2-ene-1,7-dioic acid aldolase (EC 4.1.2.52), no gene assigned.
- 2-Dehydro-3-deoxy-D-galactonate 6-phosphate ⇌ Glyceraldehyde 3-phosphate + Pyruvate in the cytosol. 2-dehydro-3-deoxy-6-phosphogalactonate aldolase (EC 4.1.2.55), encoded by WP_076176140.1.
- D-Tagatose 1,6-biphosphate ⇌ Dihydroxyacetone phosphate + Glyceraldehyde 3-phosphate in the cytosol. Tagatose-bisphosphate aldolase (EC 4.1.2.40), no gene assigned.
- Dihydroxyacetone phosphate + H2O → Dihydroxyacetone + Phosphate in the cytosol. Alkaline phosphatase (EC 3.1.3.2), encoded by WP_076171929.1.
- L-Fuculose 1-phosphate ⇌ Dihydroxyacetone phosphate + L-Lactaldehyde in the cytosol. L-fuculose 1-phosphate aldolase (EC 4.1.2.17), encoded by WP_076167690.1.
- L-Rhamnulose 1-phosphate ⇌ Dihydroxyacetone phosphate + L-Lactaldehyde in the cytosol. Rhamnulose-1-phosphate aldolase (EC 4.1.2.19), no gene assigned.
- H2O + L-Lactaldehyde + NAD+ → 2 H+ + L-Lactate + NADH in the cytosol. Lactaldehyde dehydrogenase (EC 1.2.1.22), no gene assigned.
- Methylisocitrate ⇌ Pyruvate + Succinate in the cytosol. Methylisocitrate lyase (EC 4.1.3.30), encoded by WP_076165217.1 or WP_076166407.1.
- Arbutin 6-phosphate + H2O → D-Glucose 6-phosphate + Hydroquinone in the cytosol. Arbutin 6-phosphate glucohydrolase (EC 3.2.1.86), encoded by WP_076173018.1.
- Fructoselysine Phosphate + H2O ⇌ D-Glucose 6-phosphate + L-Lysine in the cytosol. Fructoselysine phosphate deglycase, encoded by WP_076172310.1.
- D-Glucose 1-phosphate ⇌ D-Glucose 6-phosphate in the cytosol. Phosphoglucomutase (EC 5.4.2.5), encoded by WP_076165206.1 or WP_076173345.1 or WP_076176247.1.
- N-acetylmuramate 6-phosphate + H2O → N-Acetyl-D-glucosamine 6-phosphate + D-Lactate in the cytosol. N-acetylmuramate 6-phosphate hydrolase (EC 4.2.1.126), encoded by WP_076171070.1.
- N-Acetyl-D-glucosamine 6-phosphate + H2O → Acetate + D-Glucosamine 6-phosphate in the cytosol. N-acetylglucosamine-6-phosphate deacetylase (EC 3.5.1.25), encoded by WP_076173200.1 or WP_076174175.1.
- D-Glucosamine 6-phosphate + H2O → D-Fructose 6-phosphate + Ammonium in the cytosol. Glucosamine-6-phosphate deaminase (EC 3.5.99.6), encoded by WP_076170517.1 or WP_076172981.1 or WP_076174178.1.
- D-Fructose 6-phosphate + H2O → D-Fructose + Phosphate in the cytosol. D-fructose 6-phosphate phosphatase, encoded by WP_076173350.1.
- ATP + D-Fructose → ADP + D-Fructose 6-phosphate + H+ in the cytosol. Hexokinase (D-fructose:ATP) (EC 2.7.1.4), encoded by WP_076166043.1 or WP_076170658.1.
- D-Mannitol 1-phosphate + NAD+ ⇌ D-Fructose 6-phosphate + H+ + NADH in the cytosol. Mannitol-1-phosphate 5-dehydrogenase (EC 1.1.1.17), encoded by WP_076166527.1.
- D-Mannose 6-phosphate ⇌ D-Fructose 6-phosphate in the cytosol. Mannose-6-phosphate isomerase (EC 5.3.1.8), encoded by WP_076168410.1 or WP_076173254.1.
- NAD+ + D-Sorbitol 6-phosphate ⇌ D-Fructose 6-phosphate + H+ + NADH in the cytosol. Sorbitol-6-phosphate dehydrogenase (EC 1.1.1.140), encoded by WP_076168433.1.
- D-Glucose ⇌ D-Fructose in the cytosol. Xylose isomerase (EC 5.3.1.5), encoded by WP_076170725.1.
- N-Acetyl-D-mannosamine 6-phosphate ⇌ N-Acetyl-D-glucosamine 6-phosphate in the cytosol. N-acetylmannosamine 6-phosphate epimerase (EC 5.1.3.9), encoded by WP_076175441.1.
- N-Acetylneuraminate → N-Acetyl-D-mannosamine + Pyruvate in the cytosol. N-Acetylneuraminate lyase (EC 4.1.3.3), encoded by WP_076166728.1 or WP_076175444.1.
- N-Acetyl-D-mannosamine + ATP → N-Acetyl-D-mannosamine 6-phosphate + ADP + H+ in the cytosol. N-acetyl-D-mannosamine kinase (EC 2.7.1.60), encoded by WP_076173197.1.
- Adenosine + H2O → Adenine + D-Ribose in the cytosol. Adenosine hydrolase (EC 3.2.2.8), encoded by WP_076166190.1.
- ATP + D-Ribose → ADP + H+ + Alpha-D-Ribose 5-phosphate in the cytosol. Ribokinase (EC 2.7.1.15), encoded by WP_076167372.1.
- Alpha-D-Ribose 1-phosphate ⇌ Alpha-D-Ribose 5-phosphate in the cytosol. Phosphopentomutase (EC 5.4.2, 5.4.2.2, 5.4.2.7), encoded by WP_076171686.1.
- H2O + Alpha-D-Ribose 5-phosphate → Phosphate + D-Ribose in the cytosol. Ribose 5-phosphate phosphatase, encoded by WP_076173350.1.
- Allantoate + 2 H+ + 2 H2O → CO2 + 2 Ammonium + (-)-Ureidoglycolate in the cytosol. Allantoate amidohydrolase (EC 3.5.3.9), encoded by WP_076171488.1.
- D-Altronate → 2-Dehydro-3-deoxy-D-gluconate + H2O in the cytosol. Altronate hydrolase (EC 4.2.1.7), encoded by WP_076170340.1.
- 2-Dehydro-3-deoxy-D-gluconate + ATP → 2-Dehydro-3-deoxy-D-gluconate 6-phosphate + ADP + H+ in the cytosol. 2-dehydro-3-deoxygluconokinase (EC 2.7.1.45), encoded by WP_076168561.1 or WP_076169656.1.
- D Arabinose ⇌ D-Ribulose in the cytosol. L-fucose isomerase (EC 5.3.1.3), encoded by WP_076167696.1 or WP_076171198.1.
- L-Arabinose ⇌ L-Ribulose in the cytosol. L-arabinose isomerase (EC 5.3.1.4), encoded by WP_076173552.1.
- ATP + L-Ribulose → ADP + H+ + L-Ribulose 5-phosphate in the cytosol. L-ribulokinase (L-ribulose) (EC 2.7.1.16), encoded by WP_076173554.1.
- L-Ribulose 5-phosphate ⇌ D-Xylulose 5-phosphate in the cytosol. L-ribulose-phosphate 4-epimerase (EC 5.1.3.4), encoded by WP_076167690.1 or WP_076173553.1.
- H2O + 6pgg c → D-Glucose 6-phosphate + D-Glucose in the cytosol. 6-phospho-beta-glucosidase, encoded by WP_076173018.1.
- Butanal + H2O + Ferredoxin (oxidized form 4:2) ⇌ Butyrate (n-C4:0) + 3 H+ + Ferredoxin (reduced form 4:2) in the cytosol. Butyraldehyde:ferredoxin oxidoreductase, no gene assigned.
- 4-Methyl-2-oxopentanoate + CoA + Ferredoxin (oxidized form 4:2) ⇌ CO2 + H+ + Isovaleryl-CoA + Ferredoxin (reduced form 4:2) in the cytosol. 4-methyl-2-oxopentaoate dehydrogenase (ferredoxin), no gene assigned.
- H2O + Cyclic diguanosine monophosphate → H+ + 5-Phosphoguanylyl(3->5)guanosine in the cytosol. 3,5-cyclic-nucleotide phosphodiesterase, encoded by WP_076169012.1 or WP_076169043.1 or WP_076170491.1 or WP_076172254.1 or WP_076172694.1 or WP_076172841.1 or WP_076173070.1 or WP_076173226.1 or WP_076175878.1.
- Cytidine + H2O → Cytosine + D-Ribose in the cytosol. Cytidine hydrolase (EC 3.2.2.8), encoded by WP_076166190.1 or WP_076170775.1.
- Diacetylchitobiose-6-phosphate + H2O → N-Acetyl-D-glucosamine + N-Acetyl-D-glucosamine 6-phosphate in the cytosol. Diacetylchitobiose-6-phosphate hydrolase, no gene assigned.
- ATP + Deoxyribose → 2-Deoxy-D-ribose 5-phosphate + ADP + H+ in the cytosol. Deoxyribokinase (EC 2.7.1.15), encoded by WP_076167372.1.
- 2-Deoxy-D-ribose 5-phosphate → Acetaldehyde + Glyceraldehyde 3-phosphate in the cytosol. Deoxyribose-phosphate aldolase (EC 4.1.2.4), encoded by WP_076171681.1.
- Acetaldehyde + H2O + NAD+ → Acetate + 2 H+ + NADH in the cytosol. Aldehyde dehydrogenase (acetaldehyde, NAD) (EC 1.2.1.5), encoded by WP_076164718.1 or WP_076165516.1.
- 2-Deoxy-D-ribose 1-phosphate ⇌ 2-Deoxy-D-ribose 5-phosphate in the cytosol. Phosphopentomutase 2 (deoxyribose) (EC 5.4.2.7), encoded by WP_076171686.1.
- Butanoyl-CoA + FAD + H2O + NAD+ → Acetoacetyl-CoA + FADH2 + H+ + NADH in the cytosol. Fatty acid oxidation (Butanoyl-CoA ), no gene assigned.
- L-Fucose ⇌ L-fuculose in the cytosol. L-fucose isomerase (EC 5.3.1.3), encoded by WP_076167696.1.
- ATP + L-fuculose → ADP + L-Fuculose 1-phosphate + H+ in the cytosol. L-fuculokinase (EC 2.7.1.51), no gene assigned.
- H2O + Sucrose 6-phosphate → D-Fructose + D-Glucose 6-phosphate in the cytosol. Beta-fructofuranosidase (EC 3.2.1.26), encoded by WP_076168649.1 or WP_084203857.1.
- ATP + D-Fructose 1-phosphate → ADP + D-Fructose 1,6-bisphosphate + H+ in the cytosol. Fructose-1-phosphate kinase (EC 2.7.1.56), encoded by WP_076167753.1.
- Psicoselysine ⇌ Fructoselysine in the cytosol. Fructoselysine 3-epimerase, no gene assigned.
- ATP + Fructoselysine → ADP + Fructoselysine Phosphate + H+ in the cytosol. Fructoselysine Kinase, encoded by WP_076172308.1.
- D-Galactonate → 2-Dehydro-3-deoxy-D-galactonate + H2O in the cytosol. Galactonate dehydratase (EC 4.2.1.6), encoded by WP_076164573.1.
- 2-Dehydro-3-deoxy-D-galactonate + ATP → 2-Dehydro-3-deoxy-D-galactonate 6-phosphate + ADP + H+ in the cytosol. 2-dehydro-3-deoxygalactonokinase (EC 2.7.1.58), no gene assigned.
- H2O + Melibiose → D-Galactose + D-Glucose in the cytosol. A-galactosidase (melibiose) (EC 3.2.1.22), encoded by WP_076167118.1 or WP_076168848.1 or WP_076173052.1 or WP_076173140.1 or WP_076175551.1 or WP_076175717.1.
- ATP + D-Galactose ⇌ ADP + Alpha-D-Galactose 1-phosphate + H+ in the cytosol. Galactokinase (EC 2.7.1.6), encoded by WP_076169660.1.
- Galactitol 1-phosphate + NAD+ ⇌ H+ + NADH + D-Tagatose 6-phosphate in the cytosol. Galactitol-1-phosphate dehydrogenase (EC 1.1.1.251, 1.1.1.), encoded by WP_076169650.1.
- ATP + D-Tagatose 6-phosphate → ADP + H+ + D-Tagatose 1,6-biphosphate in the cytosol. Phosphofructokinase (EC 2.7.1.56), encoded by WP_076167753.1 or WP_076170243.1.
- D-Glucuronate ⇌ D-Fructuronate in the cytosol. Glucuronate isomerase (D-glucuronate) (EC 5.3.1.12), encoded by WP_076166039.1 or WP_076170341.1.
- D-Mannonate + NAD+ ⇌ D-Fructuronate + H+ + NADH in the cytosol. Mannonate oxidoreductase (EC 1.1.1.57), no gene assigned.
- D-Galacturonate ⇌ D-Tagaturonate in the cytosol. Glucuronate isomerase (D-galacturonate) (EC 5.3.1.12), encoded by WP_076166039.1 or WP_076170341.1.
- D-Altronate + NAD+ ⇌ H+ + NADH + D-Tagaturonate in the cytosol. Tagaturonate reductase (EC 1.1.1.58), encoded by WP_076170339.1.
- H+ + Hydroxypyruvate + NADH → (R)-Glycerate + NAD+ in the cytosol. Hydroxypyruvate reductase (NADH) (EC 1.1.1.81), encoded by WP_076169721.1 or WP_076170068.1 or WP_076175044.1.
- 2-Hydroxy-3-oxopropanoate + H+ + NADH ⇌ (R)-Glycerate + NAD+ in the cytosol. Tartronate semialdehyde reductase (EC 1.1.1.60), encoded by WP_076165118.1 or WP_076173445.1.
- H+ + Hydroxypyruvate + NADPH → (R)-Glycerate + NADP+ in the cytosol. Hydroxypyruvate reductase (NADPH) (EC 1.1.1.81), encoded by WP_076175044.1.
- Myo-Inositol + NADP+ ⇌ H+ + NADPH + 2-Inosose in the cytosol. Ketoinositol reductase, encoded by WP_076164835.1 or WP_076166593.1.
- H2O + Lactose → D-Galactose + D-Glucose in the cytosol. B-galactosidase (EC 3.2.1.23), encoded by WP_076166473.1 or WP_076171008.1 or WP_076174227.1 or WP_076175661.1 or WP_076175847.1 or WP_084203645.1.
- H2O + Lactose → D-Galactose + D-Glucose in the periplasm. B-galactosidase (EC 3.2.1.23), encoded by WP_076167186.1 or WP_076174227.1.
- H2O + Maltoheptaose → D-Glucose + Maltohexaose in the cytosol. Maltodextrin glucosidase (maltoheptaose) (EC 3.2.1.20), encoded by WP_076167118.1 or WP_076168356.1 or WP_076172742.1.
- H2O + Maltohexaose → D-Glucose + Maltopentaose in the cytosol. Maltodextrin glucosidase (maltohexaose) (EC 3.2.1.20), encoded by WP_076167118.1 or WP_076168356.1 or WP_076172742.1.
- H2O + Maltopentaose → D-Glucose + Maltotetraose in the cytosol. Maltodextrin glucosidase (maltopentaose) (EC 3.2.1.74), encoded by WP_076167118.1 or WP_076168356.1 or WP_076172742.1.
- H2O + Maltotetraose → D-Glucose + Maltotriose in the cytosol. Maltodextrin glucosidase (maltotetraose), encoded by WP_076167118.1 or WP_076168356.1 or WP_076172742.1.
- H2O + Maltotriose → D-Glucose + Maltose in the cytosol. Maltodextrin glucosidase (maltotriose) (EC 3.2.1.20), encoded by WP_076167118.1 or WP_076168356.1 or WP_076172742.1.
- D-Mannonate → 2-Dehydro-3-deoxy-D-gluconate + H2O in the cytosol. D-mannonate hydrolyase (EC 4.2.1.8), encoded by WP_076173645.1 or WP_076175163.1.
- 2-Oxobutanoate + CoA → Formate + Propanoyl-CoA in the cytosol. 2-Oxobutanoate formate lyase (EC 2.3.1.54), encoded by WP_076168795.1 and WP_076168797.1.
- H2O + Oxaloacetate + Propanoyl-CoA → 2-Methylcitrate + CoA + H+ in the cytosol. 2-methylcitrate synthase (EC 2.3.3.5), no gene assigned.
- 2-Methylcitrate → Cis-2-Methylaconitate + H2O in the cytosol. 2-methylcitrate dehydratase (EC 4.2.1.79), no gene assigned.
- Cis-2-Methylaconitate + H2O ⇌ Methylisocitrate in the cytosol. 2-methylisocitrate dehydratase (EC 4.2.1.99), encoded by WP_076175809.1.
- Phosphate + Propanoyl-CoA → CoA + Propanoyl phosphate in the cytosol. Phosphate acetyltransferase (EC 2.3.1.8), no gene assigned.
- ADP + Propanoyl phosphate ⇌ ATP + Propionate (n-C3:0) in the cytosol. Propionate kinase (EC 2.7.2.15), encoded by WP_076170888.1.
- 2-Phosphoglycolate + H2O → Glycolate + Phosphate in the cytosol. Phosphoglycolate phosphatase (EC 3.1.3.18), encoded by WP_076170484.1 or WP_076173195.1 or WP_076173349.1 or WP_084203755.1 or WP_084203855.1 or WP_084204341.1.
- D-Mannose 1-phosphate ⇌ D-Mannose 6-phosphate in the cytosol. Phosphomannomutase (EC 5.4.2.8), encoded by WP_076166506.1 or WP_076174641.1.
- H2O + D-Mannose 6-phosphate → D-Mannose + Phosphate in the cytosol. Mannose 6-phosphate phosphatase, encoded by WP_076171769.1 or WP_076173350.1.
- ATP + D-Mannose → ADP + H+ + D-Mannose 6-phosphate in the cytosol. Hexokinase (D-mannose:ATP) (EC 2.7.1.7), encoded by WP_076166043.1.
- L-Rhamnose ⇌ L-Rhamnulose in the cytosol. L-rhamnose isomerase (EC 5.3.1.14), encoded by WP_076166352.1.
- ATP + L-Rhamnulose → ADP + H+ + L-Rhamnulose 1-phosphate in the cytosol. Rhamnulokinase (EC 2.7.1.5), encoded by WP_076166356.1 or WP_076167693.1.
- H2O + Sucrose → D-Fructose + D-Glucose in the cytosol. Sucrose hydrolyzing enzyme (EC 3.2.1.48), encoded by WP_076168356.1 or WP_076168649.1 or WP_084203857.1.
- H2O + Alpha,alpha'-Trehalose 6-phosphate → D-Glucose 6-phosphate + D-Glucose in the cytosol. Trehalose-6-phosphate hydrolase (EC 3.2.1.93), encoded by WP_076168356.1 or WP_076171737.1.
- H2O + Trehalose → 2 D-Glucose in the cytosol. Alpha,alpha-trehalase (EC 3.2.1.28), encoded by WP_076176336.1.
- UDPglucose ⇌ UDPgalactose in the cytosol. UDPglucose 4-epimerase (EC 5.1.3.2), encoded by WP_076166967.1 or WP_076168543.1 or WP_076169661.1 or WP_076172901.1 or WP_076174136.1 or WP_076174167.1 or WP_076174169.1 or WP_076175616.1.
- H2O + Uridine → D-Ribose + Uracil in the cytosol. Uridine hydrolase (EC 3.2.2.3), encoded by WP_076166190.1 or WP_076170775.1.
- D-Xylose ⇌ D-Xylulose in the cytosol. Xylose isomerase (EC 5.3.1.5), encoded by WP_076170725.1.
- ATP + D-Xylulose → ADP + H+ + D-Xylulose 5-phosphate in the cytosol. Xylulokinase (EC 2.7.1.17), encoded by WP_076170722.1 or WP_076173775.1 or WP_084204081.1.
- ATP + L-Xylulose → ADP + H+ + L-Xylulose 5-phosphate in the cytosol. L-xylulokinase (EC 2.7.1.53), no gene assigned.
- L-Xylulose 5-phosphate → L-Ribulose 5-phosphate in the cytosol. L-xylulose 5-phosphate 3-epimerase (EC 5.1.3.22), encoded by WP_076173553.1.
- Glycerol 3-phosphate + H2O → Glycerol + Phosphate in the cytosol. Glycerol-3-phosphatase (EC 3.1.3.21), encoded by WP_076173350.1.
- ATP + Glycerol → ADP + Glycerol 3-phosphate + H+ in the cytosol. Glycerol kinase (EC 2.7.1.30), encoded by WP_076175058.1.

Genes: WP_076175044.1, WP_076173122.1, WP_076173987.1, WP_076173018.1, WP_076171070.1, WP_076166728.1, WP_076175444.1, WP_076166190.1, WP_076173200.1, WP_076174175.1, WP_076164718.1, WP_076165516.1, WP_076171929.1, WP_076171488.1, WP_076170340.1, WP_076175441.1, WP_076173197.1, WP_076167696.1, WP_076171198.1, WP_076173552.1, WP_076169012.1, WP_076169043.1, WP_076170491.1, WP_076172254.1, WP_076172694.1, WP_076172841.1, WP_076173070.1, WP_076173226.1, WP_076175878.1, WP_076170775.1, WP_076168561.1, WP_076169656.1, WP_076176140.1, WP_076167372.1, WP_076171681.1, WP_076173350.1, WP_076167690.1, WP_076168649.1, WP_084203857.1, WP_076167753.1, WP_076172310.1, WP_076172308.1, WP_076170517.1, WP_076172981.1, WP_076174178.1, WP_076164573.1, WP_076169660.1, WP_076167118.1, WP_076168848.1, WP_076173052.1, WP_076173140.1, WP_076175551.1, WP_076175717.1, WP_076169650.1, WP_076175058.1, WP_076173604.1, WP_076166039.1, WP_076170341.1, WP_076166043.1, WP_076170658.1, WP_076169721.1, WP_076170068.1, WP_076164835.1, WP_076166593.1, WP_076166473.1, WP_076171008.1, WP_076174227.1, WP_076175661.1, WP_076175847.1, WP_084203645.1, WP_076167186.1, WP_076166527.1, WP_076168410.1, WP_076173254.1, WP_076165217.1, WP_076166407.1, WP_076175809.1, WP_076168356.1, WP_076172742.1, WP_076171769.1, WP_076173645.1, WP_076175163.1, WP_076168795.1, WP_076168797.1, WP_076170243.1, WP_076170484.1, WP_076173195.1, WP_076173349.1, WP_084203755.1, WP_084203855.1, WP_084204341.1, WP_076165206.1, WP_076173345.1, WP_076176247.1, WP_076166506.1, WP_076174641.1, WP_076170888.1, WP_076171686.1, WP_076173554.1, WP_076173553.1, WP_076166352.1, WP_076166356.1, WP_076167693.1, WP_076168433.1, WP_076170339.1, WP_076171737.1, WP_076176336.1, WP_076165118.1, WP_076173445.1, WP_076166967.1, WP_076168543.1, WP_076169661.1, WP_076172901.1, WP_076174136.1, WP_076174167.1, WP_076174169.1, WP_076175616.1, WP_076170725.1, WP_076170722.1, WP_076173775.1, WP_084204081.1

Subsystem: Alternate Carbon Metabolism